Viral life cycle - HIV-1 - Pseudofrankia inefficax
KEGG pathway fri03250
Organism: Pseudofrankia inefficax (Prokaryotes > Bacteria > Actinomycetota > Pseudofrankia)
The steps and any description are KEGG's general ones. This genome's genes are matched to them by orthology.
Class: Genetic Information Processing > Information processing in viruses

[Genes]
FraEuI1c_0075: Peptidylprolyl isomerase [K03767; EC 5.2.1.8]
